# Lipid metabolism > glycerolipid biosynthesis > phosphatidate > mitochondrial lysophosphatidate biosynthesis

Organism: Glycine max
Source: MapMan bin assignment (PLAZA 5.0)

Lipid metabolism > glycerolipid biosynthesis > phosphatidate > mitochondrial lysophosphatidate biosynthesis > glycerol-3-phosphate acyltransferase (GPAT1-3) (12):
Glyma.03G221350, LOC100791760, LOC100776695, LOC100801388, LOC100810787, LOC100809733, LOC100803875, LOC100786742, LOC100795639, LOC100777014, LOC100781133, LOC100802208

Identifier: 5.2.1.3
Parent bin: Lipid metabolism > glycerolipid biosynthesis > phosphatidate
Child terms with annotated genes: Lipid metabolism > glycerolipid biosynthesis > phosphatidate > mitochondrial lysophosphatidate biosynthesis > glycerol-3-phosphate acyltransferase (GPAT1-3) (12)
